One subsystem of EMBL GEMs Deinococcus frigens DSM 12807, a genome-scale metabolic model of Deinococcus frigens DSM 12807: 10 reactions and 12 genes.
The model file names no subsystems; reactions are grouped by the subsystem or pathway that their identifiers have in BiGG, VMH, KEGG or MetaCyc, so a group may be only a fragment of its pathway.

1. Alanine glyoxylate aminotransferase  irreversible, EC 2.6.1.44
   L-Alanine + Glyoxylate <=> Glycine + Pyruvate  (cytosol)
   Genes: WP_029476934.1

2. Glycine hydroxymethyltransferase, reversible, EC 2.1.2.1
   L-Serine + 5,6,7,8-Tetrahydrofolate <=> Glycine + H2O + 5,10-Methylenetetrahydrofolate  (cytosol)
   Genes: WP_029475494.1

3. Glycine C-acetyltransferase, EC 2.3.1.37
   Acetyl-CoA + Glycine <=> L-2-Amino-3-oxobutanoate + CoA  (cytosol)
   Genes: WP_029479613.1

4. D-serine dehydrogenase
   NADP+ + D-Serine <=> 2-Aminomalonate semialdehyde + H+ + NADPH  (cytosol)
   Genes: WP_034417595.1

5. L-serine dehydrogenase, EC 1.1.1.276
   NADP+ + L-Serine <=> 2-Aminomalonate semialdehyde + H+ + NADPH  (cytosol)
   Genes: WP_029477053.1 or WP_034417595.1

6. Glycerate kinase, EC 2.7.1.31
   ATP + (R)-Glycerate => D-Glycerate 2-phosphate + ADP + H+  (cytosol)
   Genes: WP_029479006.1

7. Phosphoglycerate dehydrogenase, EC 1.1.1.95
   3-Phospho-D-glycerate + NAD+ => 3-Phosphohydroxypyruvate + H+ + NADH  (cytosol)
   Genes: WP_029476715.1

8. Phosphoserine transaminase, EC 2.6.1.52
   3-Phosphohydroxypyruvate + L-Glutamate => 2-Oxoglutarate + O-Phospho-L-serine  (cytosol)

9. L-serine deaminase, EC 4.3.1.19
   L-Serine => Ammonium + Pyruvate  (cytosol)
   Genes: WP_029476383.1 or WP_029479149.1 or (WP_029476985.1 and WP_029476991.1)

10. L-threonine dehydrogenase, EC 1.1.1.103
   NAD+ + L-Threonine => L-2-Amino-3-oxobutanoate + H+ + NADH  (cytosol)
   Genes: WP_029475534.1

Genes: WP_029476934.1, WP_034417595.1, WP_029475494.1, WP_029479613.1, WP_029479006.1, WP_029477053.1, WP_029476715.1, WP_029476383.1, WP_029479149.1, WP_029476985.1, WP_029476991.1, WP_029475534.1

Subsystem: Glycine and Serine Metabolism